Organism: Aciduliprofundum boonei T469, genome GCF_000025665.1 (Thermoplasmatota); 3 of 9 orthologous groups of one pathway present.

- UbiA, 4-hydroxybenzoate polyprenyltransferase (COG0382; EC 2.5.1.39): ABOO_RS03870 (WP_236614073.1, 273 aa)
  an all-trans-polyprenyl diphosphate + 4-hydroxybenzoate = a 4-hydroxy-3-(all-trans-polyprenyl)benzoate + diphosphate
- UbiD, 3-polyprenyl-4-hydroxybenzoate decarboxylase catalytic subunit (COG0043; EC 4.1.1.98): ABOO_RS03845 (WP_008082692.1, 411 aa)
  a 4-hydroxy-3-(all-trans-polyprenyl)benzoate + H(+) = a 2-(all-trans-polyprenyl)phenol + CO2
- UbiX, 3-polyprenyl-4-hydroxybenzoate decarboxylase partner subunit (COG0163; EC 2.5.1.129): ABOO_RS03510 (WP_008082230.1, 183 aa)
  dimethylallyl phosphate + FMNH2 = prenylated FMNH2 + phosphate
Not found in this genome: UbiC (COG3161), UbiH (COG0654), AarF (COG0661), UbiG (COG2227), COQ7 (COG2941), COQ4 (COG5031)

Pathway or system: Ubiquinone biosynthesis.
